A KEGG organism pathway
Organism: Citrifermentans bremense (Prokaryotes > Bacteria > Thermodesulfobacteriota > Citrifermentans)
Projected from a reference pathway through KEGG orthologs, so not all of it need apply to this organism.

Reactions:
  L-Glutamate => L-Glutamyl 5-phosphate. ATP + L-Glutamate <=> ADP + L-Glutamyl 5-phosphate (R00239, EC 2.7.2.11). Catalysed by glutamate 5-kinase: proB (GEOBRER4_36690).
  L-Glutamyl 5-phosphate => L-Glutamate 5-semialdehyde. L-Glutamate 5-semialdehyde + Orthophosphate + NADP+ <=> L-Glutamyl 5-phosphate + NADPH + H+ (R03313, EC 1.2.1.41). Catalysed by glutamate-5-semialdehyde dehydrogenase: proA (GEOBRER4_36680).

Name of this pathway: Carbapenem biosynthesis - Citrifermentans bremense
KEGG pathway gbn00332
Class: Metabolism > Biosynthesis of other secondary metabolites

Carbapenems are broad-spectrum beta-lactam antibiotics, which are often considered as the antibiotics of last resort. A naturally occurring carbapenem, thienamycin, was first discovered in Streptomyces cattleya. This diagram shows how a simple carbapenem, carbapenem-3-carboxylate, is synthesized from malonyl-CoA and pyrroline-5-carboxylate. For structurally complex carbapenems, such as thienamycin, olivanic acid, epi-thienamycin and carbapenems of the OA-6129 group, uncertainty remains about the mechanism and timing for the inversion of the C-5 carbapenam bridgehead, the desaturation of the C-2/C-3 bond and the attachment of the C-2 and C-6 side chains.
